Bacterial secretion system - Microbacterium maritypicum
KEGG pathway mliq03070
Organism: Microbacterium maritypicum (Prokaryotes > Bacteria > Actinomycetota > Microbacterium)
Derived from the reference map by orthology, which does not show that the pathway is active here.
Class: Environmental Information Processing > Membrane transport

Genes
  secD (NMQ05_08700): protein translocase subunit SecD [K03072]
  secF (NMQ05_08705): protein translocase subunit SecF [K03074]
  secE (NMQ05_14260): preprotein translocase subunit SecE [K03073]
  secG (NMQ05_07480): preprotein translocase subunit SecG [K03075]
  secY (NMQ05_14500): preprotein translocase subunit SecY [K03076]
  NMQ05_08695: preprotein translocase subunit YajC [K03210]
  NMQ05_15110: YidC/Oxa1 family membrane protein insertase [K03217]
  yidC (NMQ05_18225): membrane protein insertase YidC [K03217]
  secA (NMQ05_11265): preprotein translocase subunit SecA [K03070; EC 7.4.2.8]
  ftsY (NMQ05_09750): signal recognition particle-docking protein FtsY [K03110]
  ffh (NMQ05_09725): signal recognition particle protein [K03106; EC 3.6.5.4]
  tatA (NMQ05_09160): Sec-independent protein translocase subunit TatA [K03116]
  NMQ05_11745: twin-arginine translocase TatA/TatE family subunit [K03117]
  tatC (NMQ05_09155): twin-arginine translocase subunit TatC [K03118]
